RNA processing > pre-RNA splicing > U2-type-intron-specific major spliceosome > U1 small nuclear ribonucleoprotein particle (snRNP) > accessory protein activities > pre-mRNA-processing protein (PRP40A/B)
Physcomitrium patens, MapMan bin assignment (MapMan store resource 542)

Identifier: 16.1.1.1.5.4
Parent bin: RNA processing > pre-RNA splicing > U2-type-intron-specific major spliceosome > U1 small nuclear ribonucleoprotein particle (snRNP) > accessory protein activities

Genes assigned to this bin (2):
- pp3c19_9950v3.1
- pp3c22_21780v3.1
